Biotin biosynthesis in Stackebrandtia nassauensis DSM 44728

Genome GCF_000024545.1 (Actinomycetota); 7 of 8 orthologous groups present.

- UbiE, Ubiquinone/menaquinone biosynthesis C-methylase UbiE/MenG (COG2226): SNAS_RS00770 (WP_013015445.1, 218 aa), SNAS_RS02700 (WP_013015829.1, 253 aa), SNAS_RS06275 (WP_013016552.1, 228 aa), SNAS_RS08070 (WP_013016912.1, 269 aa), SNAS_RS08120 (WP_041624650.1, 248 aa), SNAS_RS08305 (WP_013016957.1, 212 aa), SNAS_RS08420 (WP_013016979.1, 206 aa), SNAS_RS08495 (WP_013016992.1, 265 aa), SNAS_RS08930 (WP_086013266.1, 272 aa), SNAS_RS10175 (WP_013017328.1, 188 aa), SNAS_RS13265 (WP_041626045.1, 262 aa), SNAS_RS14380 (WP_013018164.1, 264 aa), SNAS_RS14615 (WP_013018212.1, 572 aa), SNAS_RS16875 (WP_013018658.1, 241 aa), SNAS_RS18185 (WP_013018917.1, 270 aa), SNAS_RS21180 (WP_013019512.1, 305 aa), SNAS_RS23280 (WP_013019924.1, 265 aa), SNAS_RS23285 (WP_013019925.1, 176 aa), SNAS_RS23620 (WP_013019991.1, 264 aa), SNAS_RS23965 (WP_013020060.1, 310 aa), SNAS_RS26130 (WP_013020490.1, 220 aa), SNAS_RS26635 (WP_013020589.1, 355 aa), SNAS_RS28670 (WP_013020993.1, 239 aa), SNAS_RS29115 (WP_013021083.1, 376 aa), SNAS_RS30460 (WP_013021351.1, 203 aa), SNAS_RS30625 (WP_211207279.1, 205 aa), SNAS_RS31210 (WP_013021497.1, 263 aa), SNAS_RS32875 (WP_013018605.1, 253 aa), SNAS_RS33005 (WP_013019156.1, 271 aa)
- CypX, Cytochrome P450 (COG2124; EC 1.14.14.46): SNAS_RS00830 (WP_013015457.1, 401 aa), SNAS_RS02350 (WP_052304875.1, 415 aa), SNAS_RS02705 (WP_013015830.1, 408 aa), SNAS_RS05310 (WP_013016356.1, 400 aa), SNAS_RS08065 (WP_013016911.1, 400 aa), SNAS_RS08535 (WP_013017000.1, 407 aa), SNAS_RS09095 (WP_013017110.1, 403 aa), SNAS_RS13235 (WP_013017934.1, 387 aa), SNAS_RS13375 (WP_013017962.1, 393 aa), SNAS_RS13500 (WP_013017987.1, 400 aa), SNAS_RS13955 (WP_013018079.1, 402 aa), SNAS_RS15240 (WP_013018333.1, 467 aa), SNAS_RS21275 (WP_013019531.1, 400 aa), SNAS_RS23885 (WP_013020044.1, 408 aa), SNAS_RS25125 (WP_211207240.1, 445 aa), SNAS_RS26295 (WP_013020522.1, 395 aa), SNAS_RS26320 (WP_013020527.1, 437 aa), SNAS_RS28715 (WP_013021002.1, 395 aa), SNAS_RS30515 (WP_013021361.1, 402 aa), SNAS_RS31345 (WP_013021524.1, 381 aa)
  a C2-C8-saturated long-chain fatty acyl-[ACP] + 2 reduced [flavodoxin] + 3 O2 = 6-carboxyhexanoyl-[ACP] + a fatty aldehyde + 2 oxidized [flavodoxin] + 3 H2O + 3 H(+)
- BioF, 7-keto-8-aminopelargonate synthetase (COG0156; EC 2.3.1.47): SNAS_RS02340 (WP_013015757.1, 370 aa)
  6-carboxyhexanoyl-[ACP] + L-alanine + H(+) = (8S)-8-amino-7-oxononanoate + holo-[ACP] + CO2
- BioA, Adenosylmethionine-8-amino-7-oxononanoate aminotransferase (COG0161; EC 2.6.1.62): SNAS_RS02335 (WP_013015756.1, 442 aa)
  (8S)-8-amino-7-oxononanoate + S-adenosyl-L-methionine = S-adenosyl-4-methylsulfanyl-2-oxobutanoate + (7R,8S)-7,8-diammoniononanoate
- BioD, Dethiobiotin synthetase (COG0132; EC 6.3.3.3): SNAS_RS02345 (WP_013015758.1, 219 aa)
  (7R,8S)-7,8-diammoniononanoate + CO2 + ATP = (4R,5S)-dethiobiotin + ADP + phosphate + 3 H(+)
- BioB, Biotin synthase (COG0502; EC 2.8.1.6): SNAS_RS02330 (WP_013015755.1, 354 aa)
  (4R,5S)-dethiobiotin + (sulfur carrier)-SH + 2 reduced [2Fe-2S]-[ferredoxin] + 2 S-adenosyl-L-methionine = (sulfur carrier)-H + biotin + 2 5'-deoxyadenosine + 2 L-methionine + 2 oxidized [2Fe-2S]-[ferredoxin]
- BirA2, Biotin-protein ligase (COG0340; EC 6.3.4.15): SNAS_RS03905 (WP_013016076.1, 263 aa)
  biotin + L-lysyl-[protein] + ATP = N(6)-biotinyl-L-lysyl-[protein] + AMP + diphosphate + H(+)
Not found in this genome: BioW (COG1424)
